L-tryptophan degradation VIII (to tryptophol) in Corynebacterium pseudopelargi
Subsystem of Corynebacterium-Pseudopelargi (paromita98/RECONSTRUCTION-OF-GENOME-SCALE-METABOLIC-MODEL), a genome-scale metabolic model of Corynebacterium pseudopelargi. It holds 6 reactions.

- 2-Oxoglutarate + L-Tryptophan <=> L-Glutamate + Indolepyruvate in the cytosol. L-Tryptophan:2-oxoglutarate aminotransferase (EC 2.6.1.1, 2.6.1.57, 2.6.1.27), no gene assigned.
- 2-Oxoglutarate + 5-Hydroxy-L-tryptophan <=> L-Glutamate + 5-Hydroxyindolepyruvate in the cytosol. 5-Hydroxy-L-tryptophan:2-oxoglutarate aminotransferase (EC 2.6.1.1, 2.6.1.57, 2.6.1.27), no gene assigned.
- L-Tryptophan + Phenylpyruvate <=> Indolepyruvate + L-Phenylalanine in the cytosol. L-Tryptophan:phenylpyruvate aminotransferase (EC 2.6.1.28), no gene assigned.
- L-Phenylalanine + 4-methylthio 2-oxobutyrate <=> L-Methionine + Phenylpyruvate in the cytosol. methionine--phenylpyruvate transaminase (EC 2.6.1.28), no gene assigned.
- H+ + Indolepyruvate => CO2 + Indoleacetaldehyde in the cytosol. 3-(indol-3-yl)pyruvate carboxy-lyase [(2-indol-3-yl)acetaldehyde-forming] (EC 4.1.1.43), no gene assigned.
- NAD + Tryptophol <=> H+ + NADH + Indoleacetaldehyde in the cytosol. indole-3-ethanol:NAD+ oxidoreductase (EC 1.1.1.190), no gene assigned.